Cornified envelope formation - Xanthomonas euroxanthea
KEGG pathway xeu04382
Organism: Xanthomonas euroxanthea (Prokaryotes > Bacteria > other Gammaproteobacteria > Xanthomonas)
Genes are placed on KEGG's reference pathway by orthology. The organism may not use every step.
Only part of this genome's gene assignments is listed here.
Class: Organismal Systems > Development and regeneration

[Genes]
* hutH (XSP_001697): histidine ammonia-lyase [K01745; EC 4.3.1.3]
